Organism: Solanum tuberosum
Source: PlantRegMap
Method: promoter scan with the factor's binding motif, no further support

Genes with the motif in their promoter (242):
PGSC0003DMG400000642, PGSC0003DMG400000724, PGSC0003DMG400000746, PGSC0003DMG400001267, PGSC0003DMG400001367, PGSC0003DMG400001813, PGSC0003DMG400002109, PGSC0003DMG400002233, PGSC0003DMG400002251, PGSC0003DMG400002336, PGSC0003DMG400002427, PGSC0003DMG400002504, PGSC0003DMG400002570, PGSC0003DMG400002581, PGSC0003DMG400002684, PGSC0003DMG400003431, PGSC0003DMG400003550, PGSC0003DMG400003602, PGSC0003DMG400003608, PGSC0003DMG400003820, PGSC0003DMG400003837, PGSC0003DMG400003930, PGSC0003DMG400004152, PGSC0003DMG400004472, PGSC0003DMG400004492,
PGSC0003DMG400004515, PGSC0003DMG400004838, PGSC0003DMG400004844, PGSC0003DMG400005105, PGSC0003DMG400005848, PGSC0003DMG400005906, PGSC0003DMG400006098, PGSC0003DMG400006163, PGSC0003DMG400006190, PGSC0003DMG400006231, PGSC0003DMG400006400, PGSC0003DMG400006410, PGSC0003DMG400006572, PGSC0003DMG400006667, PGSC0003DMG400006733, PGSC0003DMG400006942, PGSC0003DMG400006943, PGSC0003DMG400006980, PGSC0003DMG400007160, PGSC0003DMG400007185, PGSC0003DMG400007330, PGSC0003DMG400007342, PGSC0003DMG400007743, PGSC0003DMG400007900, PGSC0003DMG400008074,
PGSC0003DMG400008200, PGSC0003DMG400008299, PGSC0003DMG400008300, PGSC0003DMG400008309, PGSC0003DMG400008314, PGSC0003DMG400008941, PGSC0003DMG400008989, PGSC0003DMG400009053, PGSC0003DMG400009221, PGSC0003DMG400009420, PGSC0003DMG400009503, PGSC0003DMG400010661, PGSC0003DMG400010742, PGSC0003DMG400010794, PGSC0003DMG400011230, PGSC0003DMG400011241, PGSC0003DMG400011338, PGSC0003DMG400011570, PGSC0003DMG400011601, PGSC0003DMG400011665, PGSC0003DMG400011670, PGSC0003DMG400012163, PGSC0003DMG400012335, PGSC0003DMG400012614, PGSC0003DMG400012828,
PGSC0003DMG400013109, PGSC0003DMG400013604, PGSC0003DMG400013925, PGSC0003DMG400014308, PGSC0003DMG400014541, PGSC0003DMG400014561, PGSC0003DMG400014890, PGSC0003DMG400015933, PGSC0003DMG400015966, PGSC0003DMG400016006, PGSC0003DMG400016245, PGSC0003DMG400016274, PGSC0003DMG400016285, PGSC0003DMG400016316, PGSC0003DMG400016503, PGSC0003DMG400016528, PGSC0003DMG400016657, PGSC0003DMG400016808, PGSC0003DMG400016953, PGSC0003DMG400017146, PGSC0003DMG400017189, PGSC0003DMG400017208, PGSC0003DMG400017285, PGSC0003DMG400017300, PGSC0003DMG400017482,
PGSC0003DMG400017653, PGSC0003DMG400017990, PGSC0003DMG400018463, PGSC0003DMG400019032, PGSC0003DMG400019034, PGSC0003DMG400019322, PGSC0003DMG400019487, PGSC0003DMG400019528, PGSC0003DMG400019919, PGSC0003DMG400019987, PGSC0003DMG400020174, PGSC0003DMG400020235, PGSC0003DMG400020257, PGSC0003DMG400020280, PGSC0003DMG400020353, PGSC0003DMG400021152, PGSC0003DMG400021281, PGSC0003DMG400021315, PGSC0003DMG400021354, PGSC0003DMG400021635, PGSC0003DMG400021803, PGSC0003DMG400021837, PGSC0003DMG400021855, PGSC0003DMG400021864, PGSC0003DMG400021923,
PGSC0003DMG400022359, PGSC0003DMG400022379, PGSC0003DMG400022514, PGSC0003DMG400022604, PGSC0003DMG400022632, PGSC0003DMG400022728, PGSC0003DMG400022769, PGSC0003DMG400022981, PGSC0003DMG400023224, PGSC0003DMG400023291, PGSC0003DMG400023480, PGSC0003DMG400023815, PGSC0003DMG400024219, PGSC0003DMG400024235, PGSC0003DMG400024254, PGSC0003DMG400024753, PGSC0003DMG400024800, PGSC0003DMG400024916, PGSC0003DMG400025074, PGSC0003DMG400025144, PGSC0003DMG400025257, PGSC0003DMG400025348, PGSC0003DMG400025522, PGSC0003DMG400026063, PGSC0003DMG400026254,
PGSC0003DMG400026371, PGSC0003DMG400026609, PGSC0003DMG400026632, PGSC0003DMG400026858, PGSC0003DMG400026933, PGSC0003DMG400027020, PGSC0003DMG400027269, PGSC0003DMG400028307, PGSC0003DMG400028361, PGSC0003DMG400028479, PGSC0003DMG400028672, PGSC0003DMG400028772, PGSC0003DMG400029004, PGSC0003DMG400029072, PGSC0003DMG400029500, PGSC0003DMG400029647, PGSC0003DMG400029683, PGSC0003DMG400029692, PGSC0003DMG400030134, PGSC0003DMG400030219, PGSC0003DMG400030418, PGSC0003DMG400030956, PGSC0003DMG400031053, PGSC0003DMG400031371, PGSC0003DMG400031837,
PGSC0003DMG400033048, PGSC0003DMG400033688, PGSC0003DMG400034312, PGSC0003DMG400034315, PGSC0003DMG400034352, PGSC0003DMG400035108, PGSC0003DMG400035563, PGSC0003DMG400035834, PGSC0003DMG400036440, PGSC0003DMG400036911, PGSC0003DMG400037343, PGSC0003DMG400037703, PGSC0003DMG400037985, PGSC0003DMG400038365, PGSC0003DMG400039102, PGSC0003DMG400039450, PGSC0003DMG400040110, PGSC0003DMG400040417, PGSC0003DMG400040527, PGSC0003DMG400040754, PGSC0003DMG400041113, PGSC0003DMG400041157, PGSC0003DMG400041204, PGSC0003DMG400041414, PGSC0003DMG400042450,
PGSC0003DMG400042780, PGSC0003DMG400042921, PGSC0003DMG400043412, PGSC0003DMG400043483, PGSC0003DMG400044008, PGSC0003DMG400044363, PGSC0003DMG400044434, PGSC0003DMG400044641, PGSC0003DMG400044904, PGSC0003DMG400044906, PGSC0003DMG400044949, PGSC0003DMG400045208, PGSC0003DMG400045426, PGSC0003DMG400045485, PGSC0003DMG400045539, PGSC0003DMG400046242, PGSC0003DMG400046668, PGSC0003DMG400046736, PGSC0003DMG400046861, PGSC0003DMG400046894, PGSC0003DMG400047137, PGSC0003DMG400047226, PGSC0003DMG400047351, PGSC0003DMG401014313, PGSC0003DMG401018895,
PGSC0003DMG401019602, PGSC0003DMG401019826, PGSC0003DMG401020263, PGSC0003DMG401021097, PGSC0003DMG401024041, PGSC0003DMG401026585, PGSC0003DMG402000306, PGSC0003DMG402005387, PGSC0003DMG402006147, PGSC0003DMG402007625, PGSC0003DMG402008019, PGSC0003DMG402010218, PGSC0003DMG402014344, PGSC0003DMG402014462, PGSC0003DMG402018380, PGSC0003DMG402024850, PGSC0003DMG403021159

Regulon: PGSC0003DMG400027770 targets
